Organism: Solanum lycopersicum
Source: PlantRegMap
Method: promoter motif matches that lie in conserved elements or pass the FunTFBS conservation filter

Targets with a functional binding site (FunTFBS) (10):
Solyc01g058560.1, Solyc01g066720.2, Solyc01g099130.2, Solyc01g100320.2, Solyc03g031480.2, Solyc03g093920.1, Solyc05g050290.1, Solyc06g069610.1, Solyc08g007370.2, Solyc11g006570.1

Targets with a motif in a conserved element (34):
RBR1, Solyc01g009720.1, Solyc01g097790.2, Solyc01g110120.2, Solyc02g082080.1, Solyc02g087500.1, Solyc02g090500.2, Solyc03g111270.2, Solyc03g117730.2, Solyc03g119070.2, Solyc03g119940.2, Solyc04g051020.1, Solyc04g080450.1, Solyc04g082260.2, Solyc05g008160.1, Solyc05g009780.2, Solyc05g016390.2, Solyc06g061250.1, Solyc06g083070.2, Solyc08g008040.2, Solyc08g062440.1, Solyc08g077650.1, Solyc08g083270.1, Solyc09g050020.1, Solyc10g005180.2,
Solyc10g052820.1, Solyc10g077130.1, Solyc11g010460.1, Solyc11g012720.1, Solyc11g028300.1, Solyc11g072440.1, Solyc12g009280.1, Solyc12g010070.1, Solyc12g035130.1

Regulon: Solyc11g012720.1 targets
